Organism: Glycine max

Inferred computationally, by protein orthology, from the curated rice pathway; names of forms and residue numbers follow that pathway's proteins.

Steps in order:

Reaction 1: geranylgeranyl-chlorophyll a+NADPH->dihydrogeranylgeranyl-chlorophyll a+NADP+
geranylgeranyl-chlorophyll a + NADPH -> dihydrogeranylgeranyl-chlorophyll a + NADP+
Location: plastid stroma
Catalysed by: Homologues of geranylgeranyl reductase (LOC_OS02G51080.1)
Where:
  Homologues of geranylgeranyl reductase (LOC_OS02G51080.1) = any of LOC100814603, LOC100779933
Followed by: step 2

Reaction 2: dihydrogeranylgeranyl-chlorophyll a+NADPH->tetrahydrogeranylgeranyl-chlorophyll a+NADP+
dihydrogeranylgeranyl-chlorophyll a + NADPH -> tetrahydrogeranylgeranyl-chlorophyll a + NADP+
Location: plastid stroma
Catalysed by: Homologues of geranylgeranyl reductase (LOC_OS02G51080.1)
Followed by: step 3

Reaction 3: tetrahydrogeranylgeranyl-chlorophyll a+NADPH->chlorophyll a+NADP+
tetrahydrogeranylgeranyl-chlorophyll a + NADPH -> chlorophyll a + NADP+
Location: plastid stroma
Catalysed by: Homologues of geranylgeranyl reductase (LOC_OS02G51080.1)

Members (2): LOC100779933, LOC100814603

Name of the pathway: Chlorophyll a biosynthesis II
Plant Reactome R-GMA-1119605; GO: chlorophyll biosynthetic process (GO:0015995)

Part of: Cofactor biosyntheses